Organism: Marinobacterium marinum. Proteins placed by automatic annotation (unreviewed entries).

Sub-pathway: 2-oxobutanoate from L-threonine
Step 1 of 1: threonine ammonia-lyase (EC 4.3.1.19). Genes: ilvA (H1S06_04630, A0A7W2ABN8)
  L-threonine = 2-oxobutanoate + NH4(+) [RHEA:22108]

Sub-pathway: L-isoleucine from 2-oxobutanoate
Step 1 of 4: acetolactate synthase (EC 2.2.1.6). Genes: H1S06_01755 (A0A7W1WVP7), ilvN (H1S06_01750, A0A7W1WVP9)
  2 pyruvate + H(+) = (2S)-2-acetolactate + CO2 [RHEA:25249]
Step 2 of 4: ketol-acid reductoisomerase (NADP(+)) (EC 1.1.1.86); ketol-acid reductoisomerase [NAD(P)(+)] (EC 1.1.1.383). Genes: ilvC (H1S06_01720, A0A7W2AB38)
  (2R)-2,3-dihydroxy-3-methylbutanoate + NADP(+) = (2S)-2-acetolactate + NADPH + H(+) [RHEA:22068]
  (2R,3R)-2,3-dihydroxy-3-methylpentanoate + NADP(+) = (S)-2-ethyl-2-hydroxy-3-oxobutanoate + NADPH + H(+) [RHEA:13493]
Step 3 of 4: dihydroxy-acid dehydratase (EC 4.2.1.9). Genes: ilvD (H1S06_14785, A0A7W2AC57)
  (2R,3R)-2,3-dihydroxy-3-methylpentanoate = (S)-3-methyl-2-oxopentanoate + H2O [RHEA:27694]
  (2R)-2,3-dihydroxy-3-methylbutanoate = 3-methyl-2-oxobutanoate + H2O [RHEA:24809]
Step 4 of 4: branched-chain-amino-acid transaminase (EC 2.6.1.42). Genes: H1S06_14840 (A0A7W1X0P0)
  L-valine + 2-oxoglutarate = 3-methyl-2-oxobutanoate + L-glutamate [RHEA:24813]
  L-isoleucine + 2-oxoglutarate = (S)-3-methyl-2-oxopentanoate + L-glutamate [RHEA:24801]
  L-leucine + 2-oxoglutarate = 4-methyl-2-oxopentanoate + L-glutamate [RHEA:18321]

Pathway: L-isoleucine biosynthesis (amino-acid biosynthesis) in Marinobacterium marinum.
